Target: Tkfc
Organism: Rattus norvegicus (translated from human by orthology)
Evidence: text mining, prediction, high-throughput screens or automatic expansion of pathway diagrams; not curated as such by hand
Identifier: A0A8I6AR90

Text-mined or predicted regulation:
Transcription factors without a cited paper, each regulates transcription of Tkfc: A0A8I5ZJF5, Neurod1, Zkscan1 [ReMap, DoRothEA confidence D]; A0A8I5ZMQ8, Tfap2c [ENCODE-distal, PAZAR, DoRothEA confidence D]; A6K2T4, Cebpb, Ep300, Fos, Gtf2b, Gtf2f1, Jun, Jund, Max, Myc, Rad21, Smarcc1, Smc3, Taf1, Tbp, Tfap2a, Usf2 [ENCODE-distal]; E2f4, Egr1, Esr1, Ets1, Gata2, Hnf4a, Mitf [PAZAR, DoRothEA confidence D]